Pathway: Ascorbate and aldarate metabolism - Mesomycoplasma hyorhinis HUB-1
KEGG pathway mhr00053
Organism: Mesomycoplasma hyorhinis HUB-1 (Prokaryotes > Bacteria > Mycoplasmatota > Mesomycoplasma)
The steps and any description are KEGG's general ones. This genome's genes are matched to them by orthology.
Class: Metabolism > Carbohydrate metabolism

Ascorbate degradation, ascorbate => D-xylulose-5P (module M00550, partly present)
1. Ascorbate => L-Ascorbate 6-phosphate. Protein N(pi)-phospho-L-histidine + Ascorbate <=> Protein histidine + L-Ascorbate 6-phosphate (R07671, EC 2.7.1.194). Catalysed by ascorbate PTS system EIIA or EIIAB component: sgaA (MHR_0457); ascorbate PTS system EIIB component: MHR_0458; ascorbate PTS system EIIC component: ulaA (MHR_0459).
2. L-Ascorbate 6-phosphate => 3-Dehydro-L-gulonate 6-phosphate. Reaction R07677. No gene is listed for this step.
3. 3-Dehydro-L-gulonate 6-phosphate => L-Xylulose 5-phosphate. 3-Dehydro-L-gulonate 6-phosphate + H+ <=> L-Xylulose 5-phosphate + CO2 (R07125, EC 4.1.1.85). Catalysed by 3-dehydro-L-gulonate-6-phosphate decarboxylase: ulaD (MHR_0456).
4. L-Xylulose 5-phosphate => L-Ribulose 5-phosphate. L-Ribulose 5-phosphate <=> L-Xylulose 5-phosphate (R03244, EC 5.1.3.22). Catalysed by L-ribulose-5-phosphate 3-epimerase: sgaU (MHR_0455).
5. L-Ribulose 5-phosphate <=> D-Xylulose 5-phosphate (R05850, EC 5.1.3.4). Catalysed by L-ribulose-5-phosphate 4-epimerase: araD (MHR_0454).
